Organism: Phytohabitans houttuyneae. Proteins placed by automatic annotation (unreviewed entries).

Member: phosphoenolpyruvate carboxykinase (GTP) (EC 4.1.1.32). Genes: pckA (Phou_047750, A0A6V8KIP8)
  oxaloacetate + GTP = phosphoenolpyruvate + GDP + CO2 [RHEA:10388]
Member: fructose-bisphosphatase (EC 3.1.3.11). Genes: glpX (Phou_047900, A0A6V8KB21)
  beta-D-fructose 1,6-bisphosphate + H2O = beta-D-fructose 6-phosphate + phosphate [RHEA:11064]
Member: glucose-6-phosphate isomerase (EC 5.3.1.9). Genes: pgi2 (Phou_027120, A0A6V8K0B4)
  alpha-D-glucose 6-phosphate = beta-D-fructose 6-phosphate [RHEA:11816]
Member: triose-phosphate isomerase (EC 5.3.1.1). Genes: tpiA (Phou_102680, A0A6V8KTS6)
  D-glyceraldehyde 3-phosphate = dihydroxyacetone phosphate [RHEA:18585]

Pathway: gluconeogenesis (carbohydrate biosynthesis) in Phytohabitans houttuyneae.
